# Phytohormone action > ethylene > perception and signal transduction > receptor regulatory factor (TRP1)

Organism: Solanum tuberosum
Source: MapMan bin assignment (PLAZA 5.0)

Genes assigned to this bin (1):
- LOC102592083 (tetratricopeptide repeat protein 1)

Identifier: 11.5.2.3
Parent bin: Phytohormone action > ethylene > perception and signal transduction
